A KEGG organism pathway
Organism: Tolypothrix tenuis (Prokaryotes > Bacteria > Cyanobacteriota > Tolypothrix)
The steps and any description are KEGG's general ones. This genome's genes are matched to them by orthology.

Reaction sequence 1 (genes listed for only part of it):
1) L-Aspartate => Iminoaspartate. L-Aspartate + Oxygen <=> Iminoaspartate + Hydrogen peroxide (R00481, EC 1.4.3.16). Catalysed by L-aspartate oxidase: NIES37_63350.
2) Iminoaspartate => Quinolinate. Reaction R04292. No gene is listed for this step.
3) Quinolinate => Nicotinate D-ribonucleotide. Nicotinate D-ribonucleotide + Diphosphate + CO2 <=> Quinolinate + 5-Phospho-alpha-D-ribose 1-diphosphate (R03348, EC 2.4.2.19). Catalysed by nicotinate-nucleotide pyrophosphorylase (carboxylating): NIES37_45140.
4) Nicotinate D-ribonucleotide <=> Deamino-NAD+. ATP + Nicotinate D-ribonucleotide <=> Diphosphate + Deamino-NAD+ (R03005, EC 2.7.7.18). Catalysed by nicotinate-nucleotide adenylyltransferase: NIES37_48550, NIES37_49740.
5) Deamino-NAD+ => NAD+. ATP + Deamino-NAD+ + L-Glutamine + H2O <=> AMP + Diphosphate + NAD+ + L-Glutamate (R00257, EC 6.3.5.1). Catalysed by NAD+ synthase (glutamine-hydrolysing): NIES37_48530.

Further reactions:
  Succinate semialdehyde => Succinate. Succinate semialdehyde + NAD+ + H2O <=> Succinate + NADH + H+ (R00713, EC 1.2.1.16). Catalysed by succinate-semialdehyde dehydrogenase / glutarate-semialdehyde dehydrogenase: NIES37_65930.
  Succinate semialdehyde => Succinate. Succinate semialdehyde + NADP+ + H2O <=> Succinate + NADPH + H+ (R00714, EC 1.2.1.16, 1.2.1.79). Catalysed by succinate-semialdehyde dehydrogenase / glutarate-semialdehyde dehydrogenase: NIES37_65930.
  Nicotinate D-ribonucleotide <=> Nicotinate. Nicotinate D-ribonucleotide + Diphosphate + ADP + Orthophosphate <=> Nicotinate + 5-Phospho-alpha-D-ribose 1-diphosphate + ATP + H2O + H+ (R01724, EC 6.3.4.21). Catalysed by nicotinate phosphoribosyltransferase: NIES37_48560.
  Nicotinate D-ribonucleotide => Nicotinate D-ribonucleoside. Nicotinate D-ribonucleotide + H2O <=> Nicotinate D-ribonucleoside + Orthophosphate (R03346, EC 3.1.3.5). Catalysed by 5'/3'-nucleotidase: NIES37_47450, NIES37_54290.
  Nicotinamide D-ribonucleotide <=> NAD+. ATP + Nicotinamide D-ribonucleotide <=> Diphosphate + NAD+ (R00137, EC 2.7.7.18). Catalysed by nicotinate-nucleotide adenylyltransferase: NIES37_48550, NIES37_49740.
  NAD+ => NADP+. ATP + NAD+ <=> ADP + NADP+ (R00104, EC 2.7.1.23). Catalysed by NAD+ kinase: NIES37_43330, NIES37_54960.
  NAD+ <=> NADP+. NADPH + NAD+ + H+ <=> NADP+ + NADH + H+ (R13176, EC 7.1.1.1). Catalysed by proton-translocating NAD(P)+ transhydrogenase subunit alpha: NIES37_00210, NIES37_00220, pntA (NIES37_27400); proton-translocating NAD(P)+ transhydrogenase subunit beta: NIES37_00200, NIES37_27390.
  Nicotinamide D-ribonucleotide => Nicotinamide-beta-riboside. Nicotinamide D-ribonucleotide + H2O <=> Nicotinamide-beta-riboside + Orthophosphate (R02323, EC 3.1.3.5). Catalysed by 5'/3'-nucleotidase: NIES37_47450, NIES37_54290.

Other genes on the map:
  NIES37_41700: quinolinate synthetase complex subunit

This pathway is Nicotinate and nicotinamide metabolism - Tolypothrix tenuis.
KEGG pathway ttq00760
Class: Metabolism > Metabolism of cofactors and vitamins
